Organism: Lolium perenne
Source: MapMan bin assignment (PLAZA 5.0)

Genes assigned to this bin (28):
V3.Lp_chr2_0G9618, V3.Lp_chr5_0G6060, V3.Lp_chr4_0G4110, V3.Lp_chr6_0G13658, V3.Lp_chr2_0G19914, V3.Lp_chr3_0G18178, V3.Lp_chr7_0.1G4236, V3.Lp_chr1_0G14066, V3.Lp_chr6_0G9506, V3.Lp_chr5_0G16468, V3.Lp_chr5_0G5684, V3.Lp_chr3_0G18550, V3.Lp_chr1_0G14832, V3.Lp_chr2_0G7884, V3.Lp_chr4_0G12948, V3.Lp_chr2_0G19912, V3.Lp_chr4_0G7988, V3.Lp_chr6_0G20752, V3.Lp_chr4_0G4130, V3.Lp_chr2_0G19170, V3.Lp_chr3_0G13334, V3.Lp_chr7_0.1G2828, V3.Lp_chr4_0G3016, V3.Lp_chr5_0G6584, V3.Lp_chr4_0G27376,
V3.Lp_chr2_0G19166, V3.Lp_chr1_0G19406, V3.Lp_chr5_0G8254

MapMan bin: Protein modification > phosphorylation > CAMK protein kinase superfamily > protein kinase (CDPK)
Identifier: 18.4.5.4
Parent bin: Protein modification > phosphorylation > CAMK protein kinase superfamily
